Organism: Aotus nancymaae. Proteins placed by automatic annotation (unreviewed entries).

Member: UDP-glucose--hexose-1-phosphate uridylyltransferase (EC 2.7.7.12). Genes: ENSANAG00000036391.1 (A0A2K5EXE4)
  alpha-D-galactose 1-phosphate + UDP-alpha-D-glucose = alpha-D-glucose 1-phosphate + UDP-alpha-D-galactose [RHEA:13989]
Member: UDP-glucose 4-epimerase (EC 5.1.3.2); UDP-N-acetylglucosamine 4-epimerase (EC 5.1.3.7). Genes: ENSANAG00000030425.1 (A0A2K5DX11)
  UDP-alpha-D-glucose = UDP-alpha-D-galactose [RHEA:22168]
  UDP-N-acetyl-alpha-D-glucosamine = UDP-N-acetyl-alpha-D-galactosamine [RHEA:20517]
Member: aldose 1-epimerase (EC 5.1.3.3). Genes: ENSANAG00000020858.1 (A0A2K5CA06)
  alpha-D-galactose = beta-D-galactose [RHEA:28675]

Pathway: galactose metabolism (carbohydrate metabolism) in Aotus nancymaae.
